Purine biosynthesis in Methylotuvimicrobium alcaliphilum 20Z

Genome GCF_000968535.2 (Gammaproteobacteria); 15 of 20 orthologous groups present.

- PurF, Glutamine phosphoribosylpyrophosphate amidotransferase (COG0034; EC 2.4.2.14): MEALZ_RS07270 (WP_014147971.1, 502 aa)
  5-phospho-beta-D-ribosylamine + L-glutamate + diphosphate = 5-phospho-alpha-D-ribose 1-diphosphate + L-glutamine + H2O
- PurD, Phosphoribosylamine-glycine ligase (COG0151; EC 6.3.4.13): MEALZ_RS11295 (WP_014148768.1, 424 aa)
  5-phospho-beta-D-ribosylamine + glycine + ATP = N(1)-(5-phospho-beta-D-ribosyl)glycinamide + ADP + phosphate + H(+)
- PurN, Folate-dependent phosphoribosylglycinamide formyltransferase (COG0299; EC 2.1.2.2): MEALZ_RS06620 (WP_014147841.1, 194 aa)
  N(1)-(5-phospho-beta-D-ribosyl)glycinamide + (6R)-10-formyltetrahydrofolate = N(2)-formyl-N(1)-(5-phospho-beta-D-ribosyl)glycinamide + (6S)-5,6,7,8-tetrahydrofolate + H(+)
- PurL1, Phosphoribosylformylglycinamidine (FGAM) synthase, synthetase domain (COG0046; EC 6.3.5.3): MEALZ_RS08695 (WP_014148257.1, 1293 aa)
  N(2)-formyl-N(1)-(5-phospho-beta-D-ribosyl)glycinamide + L-glutamine + ATP + H2O = 2-formamido-N(1)-(5-O-phospho-beta-D-ribosyl)acetamidine + L-glutamate + ADP + phosphate + H(+)
- PurL2, Phosphoribosylformylglycinamidine (FGAM) synthase, glutamine amidotransferase domain (COG0047; EC 6.3.5.3): MEALZ_RS08695 (WP_014148257.1, 1293 aa)
  N(2)-formyl-N(1)-(5-phospho-beta-D-ribosyl)glycinamide + L-glutamine + ATP + H2O = 2-formamido-N(1)-(5-O-phospho-beta-D-ribosyl)acetamidine + L-glutamate + ADP + phosphate + H(+)
- PurM, Phosphoribosylaminoimidazole (AIR) synthetase (COG0150; EC 6.3.3.1): MEALZ_RS16725 (WP_014149836.1, 347 aa)
  2-formamido-N(1)-(5-O-phospho-beta-D-ribosyl)acetamidine + ATP = 5-amino-1-(5-phospho-beta-D-ribosyl)imidazole + ADP + phosphate + H(+)
- PurK, Phosphoribosylaminoimidazole carboxylase (NCAIR synthetase) (COG0026; EC 6.3.4.18): MEALZ_RS06660 (WP_046061029.1, 364 aa)
  5-amino-1-(5-phospho-beta-D-ribosyl)imidazole + hydrogencarbonate + ATP = 5-carboxyamino-1-(5-phospho-D-ribosyl)imidazole + ADP + phosphate + 2 H(+)
- PurE, Phosphoribosylcarboxyaminoimidazole (NCAIR) mutase (COG0041; EC 5.4.99.18): MEALZ_RS06655 (WP_014147849.1, 164 aa)
  5-carboxyamino-1-(5-phospho-D-ribosyl)imidazole + H(+) = 5-amino-1-(5-phospho-D-ribosyl)imidazole-4-carboxylate
- PurC, Phosphoribosylaminoimidazole-succinocarboxamide (SAICAR) synthase (COG0152; EC 6.3.2.6): MEALZ_RS00670 (WP_014146647.1, 299 aa)
  5-amino-1-(5-phospho-D-ribosyl)imidazole-4-carboxylate + L-aspartate + ATP = (2S)-2-[5-amino-1-(5-phospho-beta-D-ribosyl)imidazole-4-carboxamido]succinate + ADP + phosphate + 2 H(+)
- PurB, Adenylosuccinate lyase (COG0015; EC 4.3.2.2): MEALZ_RS12685 (WP_014149043.1, 454 aa)
  (1) N(6)-(1,2-dicarboxyethyl)-AMP = fumarate + AMP. (2) (2S)-2-[5-amino-1-(5-phospho-beta-D-ribosyl)imidazole-4-carboxamido]succinate = 5-amino-1-(5-phospho-beta-D-ribosyl)imidazole-4-carboxamide + fumarate
- PurH, Phosphoribosylaminoimidazolecarboxamide formyltransferase (AICAR transformylase) (COG0138; EC 2.1.2.3): MEALZ_RS11290 (WP_014148767.1, 519 aa)
  (6R)-10-formyltetrahydrofolate + 5-amino-1-(5-phospho-beta-D-ribosyl)imidazole-4-carboxamide = 5-formamido-1-(5-phospho-D-ribosyl)imidazole-4-carboxamide + (6S)-5,6,7,8-tetrahydrofolate
- PurA, Adenylosuccinate synthase (COG0104; EC 6.3.4.4): MEALZ_RS14945 (WP_215811784.1, 434 aa)
  IMP + L-aspartate + GTP = N(6)-(1,2-dicarboxyethyl)-AMP + GDP + phosphate + 2 H(+)
- GuaB, IMP dehydrogenase/GMP reductase (COG0516; EC 1.1.1.205): MEALZ_RS00515 (WP_014146623.1, 488 aa)
  IMP + NAD(+) + H2O = XMP + NADH + H(+)
- GuaA1, GMP synthase, glutamine amidotransferase domain (COG0518; EC 6.3.5.2): MEALZ_RS00520 (WP_014146624.1, 529 aa)
  XMP + L-glutamine + ATP + H2O = GMP + L-glutamate + AMP + diphosphate + 2 H(+)
- GuaA2, GMP synthase, PP-ATPase domain/subunit (COG0519; EC 6.3.5.2): MEALZ_RS00520 (WP_014146624.1, 529 aa)
  XMP + L-glutamine + ATP + H2O = GMP + L-glutamate + AMP + diphosphate + 2 H(+)
Not found in this genome: PurT (COG0027), PurU (COG0788), PurS (COG1828), PurP (COG1759), PurO (COG3363)
